Peptidoglycan biosynthesis in Variovorax paradoxus

Class: Cell wall biogenesis. Proteins placed by automatic annotation (unreviewed entries).

Member: D-alanine--D-alanine ligase (EC 6.3.2.4). Genes: ddlB (VPARA_45870, A0A0H2LVE9)
  2 D-alanine + ATP = D-alanyl-D-alanine + ADP + phosphate + H(+) [RHEA:11224]
Member: UDP-N-acetylmuramate dehydrogenase (EC 1.3.1.98). Genes: murB (VPARA_04350, A0A0H2M7J8)
  UDP-N-acetyl-alpha-D-muramate + NADP(+) = UDP-N-acetyl-3-O-(1-carboxyvinyl)-alpha-D-glucosamine + NADPH + H(+) [RHEA:12248]
Member: glutamate racemase (EC 5.1.1.3). Genes: yrpC (VPARA_00090, A0A0H2M911)
  L-glutamate = D-glutamate [RHEA:12813]
Member: UDP-N-acetylmuramoyl-L-alanine--D-glutamate ligase (EC 6.3.2.9). Genes: murD (VPARA_45830, A0A0H2LVL6)
  UDP-N-acetyl-alpha-D-muramoyl-L-alanine + D-glutamate + ATP = UDP-N-acetyl-alpha-D-muramoyl-L-alanyl-D-glutamate + ADP + phosphate + H(+) [RHEA:16429]
Member: UDP-N-acetylglucosamine 1-carboxyvinyltransferase (EC 2.5.1.7). Genes: murA2 (VPARA_10740, A0A0H2M5Z0)
  phosphoenolpyruvate + UDP-N-acetyl-alpha-D-glucosamine = UDP-N-acetyl-3-O-(1-carboxyvinyl)-alpha-D-glucosamine + phosphate [RHEA:18681]
Member: UDP-N-acetylmuramate--L-alanine ligase (EC 6.3.2.8). Genes: murC (VPARA_45860, A0A0H2M0G9)
  UDP-N-acetyl-alpha-D-muramate + L-alanine + ATP = UDP-N-acetyl-alpha-D-muramoyl-L-alanine + ADP + phosphate + H(+) [RHEA:23372]
Member: UDP-N-acetylmuramoyl-L-alanyl-D-glutamate--2,6-diaminopimelate ligase (EC 6.3.2.13). Genes: murE (VPARA_45800, A0A0H2LWX6)
  UDP-N-acetyl-alpha-D-muramoyl-L-alanyl-D-glutamate + meso-2,6-diaminopimelate + ATP = UDP-N-acetyl-alpha-D-muramoyl-L-alanyl-gamma-D-glutamyl-meso-2,6-diaminopimelate + ADP + phosphate + H(+) [RHEA:23676]
Member: peptidoglycan glycosyltransferase (EC 2.4.99.28). Genes: mrdB (VPARA_46060, A0A0H2M0J0), mrcA2 (VPARA_22000, A0A0H2M394), VPARA_04140 (A0A0H2M7H5), ftsW (VPARA_45840, A0A0H2MB41), mtgA2 (VPARA_45990, A0A0H2MB55), pbpG2 (VPARA_21040, A0A0H2MJF2), mrcA1 (VPARA_10980, A0A0H2MLD0)
  [GlcNAc-(1->4)-Mur2Ac(oyl-L-Ala-gamma-D-Glu-L-Lys-D-Ala-D-Ala)](n)-di-trans,octa-cis-undecaprenyl diphosphate + beta-D-GlcNAc-(1->4)-Mur2Ac(oyl-L-Ala-gamma-D-Glu-L-Lys-D-Ala-D-Ala)-di-trans,octa-cis-undecaprenyl diphosphate = [GlcNAc-(1->4)-Mur2Ac(oyl-L-Ala-gamma-D-Glu-L-Lys-D-Ala-D-Ala)](n+1)-di-trans,octa-cis-undecaprenyl diphosphate + di-trans,octa-cis-undecaprenyl diphosphate + H(+) [RHEA:23708]
Member: UDP-N-acetylmuramoyl-tripeptide--D-alanyl-D-alanine ligase (EC 6.3.2.10). Genes: murF2 (VPARA_45810, A0A0H2M0G4)
  D-alanyl-D-alanine + UDP-N-acetyl-alpha-D-muramoyl-L-alanyl-gamma-D-glutamyl-meso-2,6-diaminopimelate + ATP = UDP-N-acetyl-alpha-D-muramoyl-L-alanyl-gamma-D-glutamyl-meso-2,6-diaminopimeloyl-D-alanyl-D-alanine + ADP + phosphate + H(+) [RHEA:28374]
Member: phospho-N-acetylmuramoyl-pentapeptide-transferase (EC 2.7.8.13). Genes: mraY (VPARA_45820, A0A0H2LVE4)
  UDP-N-acetyl-alpha-D-muramoyl-L-alanyl-gamma-D-glutamyl-meso-2,6-diaminopimeloyl-D-alanyl-D-alanine + di-trans,octa-cis-undecaprenyl phosphate = di-trans,octa-cis-undecaprenyl diphospho-N-acetyl-alpha-D-muramoyl-L-alanyl-D-glutamyl-meso-2,6-diaminopimeloyl-D-alanyl-D-alanine + UMP [RHEA:28386]
Member: undecaprenyldiphospho-muramoylpentapeptide beta-N-acetylglucosaminyltransferase (EC 2.4.1.227). Genes: murG (VPARA_45850, A0A0H2LWY1)
  di-trans,octa-cis-undecaprenyl diphospho-N-acetyl-alpha-D-muramoyl-L-alanyl-D-glutamyl-meso-2,6-diaminopimeloyl-D-alanyl-D-alanine + UDP-N-acetyl-alpha-D-glucosamine = di-trans,octa-cis-undecaprenyl diphospho-[N-acetyl-alpha-D-glucosaminyl-(1->4)]-N-acetyl-alpha-D-muramoyl-L-alanyl-D-glutamyl-meso-2,6-diaminopimeloyl-D-alanyl-D-alanine + UDP + H(+) [RHEA:31227]
Other members. Genes: dacC (VPARA_54780, A0A0H2LUW9), murJ (VPARA_32550, A0A0H2LZC7), VPARA_41520 (A0A0H2M276), penA (VPARA_45790, A0A0H2MB37), spoVD (VPARA_16880, A0A0H2MJM1)
